PpGpp biosynthesis in Brenneria alni

Class: Purine metabolism. Proteins placed by automatic annotation (unreviewed entries).

Sub-pathway: ppGpp from GDP
Step 1 of 1: guanosine-3',5'-bis(diphosphate) 3'-diphosphatase (EC 3.1.7.2). Genes: BIY29_10840 (A0A421DND0)
  guanosine 3',5'-bis(diphosphate) + H2O = GDP + diphosphate + H(+) [RHEA:14253]

Sub-pathway: ppGpp from GTP
Step 2 of 2: guanosine-5'-triphosphate,3'-diphosphate diphosphatase (EC 3.6.1.40). Genes: gppA (BIY29_13530, A0A421DLQ6)
  guanosine 3'-diphosphate 5'-triphosphate + H2O = guanosine 3',5'-bis(diphosphate) + phosphate + H(+) [RHEA:13073]
